# Cell cycle organisation > mitosis and meiosis > meiotic recombination > meiotic crossover > class I interference-sensitive crossover pathway > accessory protein (BVF1)

Organism: Avicennia marina
Source: MapMan bin assignment (PLAZA 5.0)

Genes assigned to this bin (1):
- MSTRG.18229

Identifier: 13.3.5.5.1.9
Parent bin: Cell cycle organisation > mitosis and meiosis > meiotic recombination > meiotic crossover > class I interference-sensitive crossover pathway
